Monobactam biosynthesis - Novosphingobium aromaticivorans
KEGG pathway nar00261
Organism: Novosphingobium aromaticivorans (Prokaryotes > Bacteria > Alphaproteobacteria > Novosphingobium)
Derived from the reference map by orthology, which does not show that the pathway is active here.
Class: Metabolism > Biosynthesis of other secondary metabolites

Reactions:
* L-Aspartate => 4-Phospho-L-aspartate. ATP + L-Aspartate <=> ADP + 4-Phospho-L-aspartate (R00480, EC 2.7.2.4). Catalysed by aspartate kinase: Saro_3304.
* Sulfate => Adenylyl sulfate. ATP + Sulfate <=> Diphosphate + Adenylyl sulfate (R00529, EC 2.7.7.4). Catalysed by bifunctional enzyme CysN/CysC: Saro_3253; sulfate adenylyltransferase subunit 2: Saro_3252.
* Pyruvate + L-Aspartate 4-semialdehyde => (2S,4S)-4-Hydroxy-2,3,4,5-tetrahydrodipicolinate. L-Aspartate 4-semialdehyde + Pyruvate <=> (2S,4S)-4-Hydroxy-2,3,4,5-tetrahydrodipicolinate + H2O (R10147, EC 4.3.3.7). Catalysed by 4-hydroxy-tetrahydrodipicolinate synthase: Saro_1443, Saro_3897.
* (2S,4S)-4-Hydroxy-2,3,4,5-tetrahydrodipicolinate => 2,3,4,5-Tetrahydrodipicolinate. 2,3,4,5-Tetrahydrodipicolinate + NAD+ + H2O <=> (2S,4S)-4-Hydroxy-2,3,4,5-tetrahydrodipicolinate + NADH + H+ (R04198, EC 1.17.1.8). Catalysed by 4-hydroxy-tetrahydrodipicolinate reductase: Saro_0004.
* (2S,4S)-4-Hydroxy-2,3,4,5-tetrahydrodipicolinate => 2,3,4,5-Tetrahydrodipicolinate. 2,3,4,5-Tetrahydrodipicolinate + NADP+ + H2O <=> (2S,4S)-4-Hydroxy-2,3,4,5-tetrahydrodipicolinate + NADPH + H+ (R04199, EC 1.17.1.8). Catalysed by 4-hydroxy-tetrahydrodipicolinate reductase: Saro_0004.
* (S)-4-Hydroxymandelate => 4-Hydroxyphenylglyoxylate. (S)-4-Hydroxymandelate + Oxygen <=> 4-Hydroxyphenylglyoxylate + Hydrogen peroxide (R06633, EC 1.1.3.46). Catalysed by 4-hydroxymandelate oxidase: Saro_0774.

Other genes on the map:
* Saro_1410: aspartate semialdehyde dehydrogenase [K00133; EC 1.2.1.11]
